# Ear1
Organism: Rattus norvegicus (translated from human by orthology)
Identifier: E9PU07

Regulation collected from pathway and interaction resources:
1. A6HHW0 activates Ear1 [SIGNOR; PMID 18694936]
2. Spi1 acts on Ear1 [SPIKE; PMID 9490699]
3. Signalling regulators without a cited paper, each activates Ear1: A6HHD5, Ccl11, Ccl7, Il5 [Wang]
4. Gata1 (Erythroid transcription factor) induces transcription of Ear1 [HTRI, HTRIdb, DoRothEA confidence D; PMID 19279013]
5. Gata2 (Endothelial transcription factor GATA-2) induces transcription of Ear1 [HTRI, HTRIdb, Pavlidis2021, DoRothEA confidence D; PMID 19279013]
6. Hnf4a induces transcription of Ear1 [DoRothEA-A, ExTRI, HTRI, HTRIdb, NTNU.Curated, PAZAR, TRRUST, DoRothEA confidence A; PMID 19115260]
7. Spi1 induces transcription of Ear1 [ARACNe-GTEx, DoRothEA-A, ExTRI, HTRI, HTRIdb, PAZAR, RegNetwork, TRED, TRRUST, DoRothEA confidence A; PMID 9490699]